Pathway: Biotin metabolism - Pseudomonas khavaziana
KEGG pathway pkv00780
Organism: Pseudomonas khavaziana (Prokaryotes > Bacteria > other Gammaproteobacteria > Pseudomonas)
Projected from a reference pathway through KEGG orthologs, so not all of it need apply to this organism.
Only part of this genome's gene assignments is listed here.
Class: Metabolism > Metabolism of cofactors and vitamins

Biotin biosynthesis, pimeloyl-ACP/CoA => biotin (module M00123, complete in this genome):
Step 1: Pimeloyl-[acyl-carrier protein] => 8-Amino-7-oxononanoate. Pimeloyl-[acyl-carrier protein] + L-Alanine <=> 8-Amino-7-oxononanoate + Acyl-carrier protein + CO2 (R10124, EC 2.3.1.47). Catalysed by 8-amino-7-oxononanoate synthase: bioF (QYQ93_26740).
Step 2: New starting compound: Pimeloyl-CoA => 8-Amino-7-oxononanoate. Pimeloyl-CoA + L-Alanine <=> 8-Amino-7-oxononanoate + CoA + CO2 (R03210, EC 2.3.1.47). Catalysed by 8-amino-7-oxononanoate synthase: bioF.
Step 3: 8-Amino-7-oxononanoate => 7,8-Diaminononanoate. S-Adenosyl-L-methionine + 8-Amino-7-oxononanoate <=> S-Adenosyl-4-methylthio-2-oxobutanoate + 7,8-Diaminononanoate (R03231, EC 2.6.1.62). Catalysed by adenosylmethionine---8-amino-7-oxononanoate aminotransferase: QYQ93_27275.
Step 4: 7,8-Diaminononanoate => Dethiobiotin. ATP + 7,8-Diaminononanoate + CO2 <=> ADP + Orthophosphate + Dethiobiotin (R03182, EC 6.3.3.3). Catalysed by dethiobiotin synthetase: bioD (QYQ93_26725).
Step 5: Dethiobiotin => Biotin. Dethiobiotin + Sulfur donor + 2 S-Adenosyl-L-methionine + 2 e- + 2 H+ <=> Biotin + 2 L-Methionine + 2 5'-Deoxyadenosine (R01078, EC 2.8.1.6). Catalysed by biotin synthase: bioB (QYQ93_26745).

Pimeloyl-ACP biosynthesis, BioC-BioH pathway, malonyl-ACP => pimeloyl-ACP (module M00572, partly present):
Step 1: Malonyl-[acyl-carrier protein] => Malonyl-[acp] methyl ester. S-Adenosyl-L-methionine + Malonyl-[acyl-carrier protein] <=> S-Adenosyl-L-homocysteine + Malonyl-[acp] methyl ester (R09543, EC 2.1.1.197). Catalysed by malonyl-CoA O-methyltransferase: bioC (QYQ93_26730).
Step 2: Malonyl-[acp] methyl ester => 3-Ketoglutaryl-[acp] methyl ester. Malonyl-[acp] methyl ester + Malonyl-[acyl-carrier protein] <=> 3-Ketoglutaryl-[acp] methyl ester + CO2 + Acyl-carrier protein (R10115, EC 2.3.1.179, 2.3.1.41). Catalysed by 3-oxoacyl-[acyl-carrier-protein] synthase I: QYQ93_03010; 3-oxoacyl-[acyl-carrier-protein] synthase II: fabF (QYQ93_21970).
Step 3: 3-Ketoglutaryl-[acp] methyl ester => 3-Hydroxyglutaryl-[acp] methyl ester. Reaction R10116.
Step 4: 3-Hydroxyglutaryl-[acp] methyl ester => Enoylglutaryl-[acp] methyl ester. 3-Hydroxyglutaryl-[acp] methyl ester <=> Enoylglutaryl-[acp] methyl ester + H2O (R10117, EC 4.2.1.59). Catalysed by 3-hydroxyacyl-[acyl-carrier-protein] dehydratase: fabZ (QYQ93_07360).
Step 5: Enoylglutaryl-[acp] methyl ester => Glutaryl-[acp] methyl ester. Reaction R10118.
Step 6: Glutaryl-[acp] methyl ester => 3-Ketopimeloyl-[acp] methyl ester. Glutaryl-[acp] methyl ester + Malonyl-[acyl-carrier protein] <=> 3-Ketopimeloyl-[acp] methyl ester + CO2 + Acyl-carrier protein (R10119, EC 2.3.1.179, 2.3.1.41). Catalysed by 3-oxoacyl-[acyl-carrier-protein] synthase I: QYQ93_03010; 3-oxoacyl-[acyl-carrier-protein] synthase II: fabF.
Step 7: 3-Ketopimeloyl-[acp] methyl ester => 3-Hydroxypimeloyl-[acp] methyl ester. Reaction R10120.
Step 8: 3-Hydroxypimeloyl-[acp] methyl ester => Enoylpimeloyl-[acp] methyl ester. 3-Hydroxypimeloyl-[acp] methyl ester <=> Enoylpimeloyl-[acp] methyl ester + H2O (R10121, EC 4.2.1.59). Catalysed by 3-hydroxyacyl-[acyl-carrier-protein] dehydratase: fabZ.
Step 9: Enoylpimeloyl-[acp] methyl ester => Pimeloyl-[acyl-carrier protein] methyl ester. Reaction R10122.
Step 10: Pimeloyl-[acyl-carrier protein] methyl ester => Pimeloyl-[acyl-carrier protein]. Reaction R09725.

Further reactions:
  8-Amino-7-(carboxyamino)nonanoate => Dethiobiotin. 8-Amino-7-(carboxyamino)nonanoate + ATP <=> Dethiobiotin + ADP + Orthophosphate (R12934, EC 6.3.3.3). Catalysed by dethiobiotin synthetase: bioD.
  Biotin => Biotinyl-5'-AMP. ATP + Biotin <=> Diphosphate + Biotinyl-5'-AMP (R01074, EC 6.3.4.15). Catalysed by BirA family transcriptional regulator, biotin operon repressor / biotin---[acetyl-CoA-carboxylase] ligase: birA (QYQ93_26375).
  Biotinyl-5'-AMP => Holo-[carboxylase]. Biotinyl-5'-AMP + Apo-[carboxylase] <=> AMP + Holo-[carboxylase] (R05145, EC 6.3.4.15). Catalysed by BirA family transcriptional regulator, biotin operon repressor / biotin---[acetyl-CoA-carboxylase] ligase: birA.

Modules complete in this genome:
  Biotin biosynthesis, pimeloyl-ACP/CoA => biotin (M00123)
